Organism: Sporolactobacillus nakayamae. Proteins placed by automatic annotation (unreviewed entries).

Member: ethanolamine ammonia-lyase (EC 4.3.1.7). Genes: eutB (SAMN02982927_02630, A0A1I2UE91), eutC (SAMN02982927_02629, A0A1I2UIW1)
  ethanolamine = acetaldehyde + NH4(+) [RHEA:15313]

Pathway: ethanolamine degradation (amine and polyamine degradation) in Sporolactobacillus nakayamae.
